L-cysteine biosynthesis in Jhaorihella thermophila

Class: Amino-acid biosynthesis. Proteins placed by automatic annotation (unreviewed entries).

Sub-pathway: L-cysteine from L-serine
Step 1 of 2: serine O-acetyltransferase (EC 2.3.1.30). Genes: SAMN05421751_109149 (A0A1H5X2Q5)
  L-serine + acetyl-CoA = O-acetyl-L-serine + CoA [RHEA:24560]
Step 2 of 2: cysteine synthase (EC 2.5.1.47). Genes: SAMN05421751_109148 (A0A1H5X233)
  O-acetyl-L-serine + hydrogen sulfide = L-cysteine + acetate [RHEA:14829]
